Exchange and demand reactions in Luminiphilus syltensis NOR5 1B
Subsystem of EMBL GEMs Luminiphilus syltensis NOR5 1B, a genome-scale metabolic model of Luminiphilus syltensis NOR5 1B. It holds 137 reactions.

Boundary reactions, extracellular space, both ways: D-Glucose; H2O; H+; Bicarbonate; 2-Phosphoglycolate; L-Leucine; 3 Hydroxyphenylacetic acid; 3-Methylbutanoic acid; L-alanine-D-glutamate-meso-2,6-diaminoheptanedioate; 4-Hydroxybenzoate; L-Alanine; Chloride; L-alanine-D-glutamate-meso-2,6-diaminoheptanedioate-D-alanine; L-Arabinose; Acetoacetate; Acetaldehyde; Acetate; Choline; Phosphate; R Acetoin; Adenosine; Ammonium; L-Malate; D-Alanyl-D-alanine; D-Alanine; Glycine; Allantoin; Cys-Gly; N-Acetyl-D-glucosamine(anhydrous)N-Acetylmuramic acid; Fe3+; L-Lysine; L-Aspartate; Arsenite; Arsenate; Potassium; L-Proline; Methanol; Butanol; Butyrate (n-C4:0); Benzyl alcohol; Benzoate; Calcium; Choline sulfate; Citrate; Magnesium; Mn2+; Co2+; Zinc; Formate; Cold adapted KDO(2)-lipid (A); Oxalate; CO2; Core oligosaccharide lipid A; Cytosine; Cu2+; Cu+; O2; L-Cystathionine; L-Glutamate; Cytidine; Diacetyl; Deoxyadenosine; Decanoate (n-C10:0); Deoxycytidine; Dihydroxyacetone; D-Serine; Deoxyuridine; Phosphoethanolamine KDO(2)-lipid (A); D-Galacturonate; Ethanolamine; Ethanol; H2; Fe2+; Enterochelin; Fe-enterobactin; Formamide; D-Fructose; Sn-Glycero-3-phosphocholine; Sn-Glycero-3-phosphoethanolamine; Sn-Glycero-3-phospho-1-inositol; Glycerophosphoserine; Reduced glutathione; D-Gluconate; D-Glucuronate; Glycine betaine; Glycolate; Glycerol; 4-Amino-4-deoxy-L-arabinose modified core oligosaccharide lipid A (G. metallireducens, variant 1); Oxidized glutathione; Hydrogen peroxide; Guanine; Hydrogen sulfide; 3-hydroxycinnamic acid; 4-Hydroxyphenylacetate; Hypoxanthine; L-Isoleucine; Indole; Myo-Inositol; KDO(2)-lipid IV(A); L-Lactate; Molybdate; NMN; Nitrite; N Ribosylnicotinamide C11H15N2O5; Nitrate; Uridine; Octanoate (n-C8:0); Phenylacetic acid; Phthiocerol dimycocerosate A (Mtb); Propionate (n-C3:0); L-Prolinylglycine; Putrescine; Pyruvate; Sulfate; Urate; L-Tryptophan; L-Valine; Spermidine; Urea; Salmochelin-S4-Fe-III; Salmochelin-S4; Sulfite; Sulfur; D-tartrate; Thiamin; Thymidine; Trimethylamine; Trimethylamine N-oxide; Toluene; Thiosulfate.
Boundary reactions, cytosol, leaves the system: 2-Octaprenyl-6-hydroxyphenol; 4-Hydroxy-benzyl alcohol; 5'-deoxyribose; Bis-molybdopterin guanine dinucleotide; Heme O; Lipoate (protein bound); Siroheme.